One subsystem of AGORA2 Tropheryma whipplei TW08 27, a genome-scale metabolic model of Tropheryma whipplei TW08 27, version 2.01: 22 reactions and 1 gene.

reaction | equation | compartment | EC | gene rule | PMID
Cobinamide adenyltransferase | ATP + Cobinamide + H+ ⇌ Adenosyl cobinamide + triphosphate(5-) | cytosol | 2.5.1.17 | - | -
adenosylcobinamide amidohydrolase | adenosyl-cobyric acid + 1-Aminopropan-2-ol ⇌ Adenosyl cobinamide + H2O | cytosol | 3.5.1.90 | - | -
Adenosyl cobinamide kinase | Adenosyl cobinamide + ATP → Adenosyl cobinamide phosphate + ADP + H+ | cytosol | 2.7.1.156 | - | -
Adenosyl cobinamide phosphate guanyltransferase | Adenosyl cobinamide phosphate + GTP + H+ → Adenosine-GDP-cobinamide + Diphosphate | cytosol | 2.7.1.156 | - | -
Adenosylcobalamin 5-phosphate synthase | Adenosine-GDP-cobinamide + N1-(alpha-D-ribosyl)-5,6-dimethylbenzimidazole → Adenosylcobalamin + GMP + H+ | cytosol | 3.1.3.73 | - | -
Oxygen Independent coproporphyrinogen-III oxidase | 2 S-Adenosyl-L-methionine + Coproporphyrinogen III → 2 CO2 + 2 5-Deoxyadenosine + 2 L-methionine + Protoporphyrinogen IX | cytosol | 1.3.99.22 | - | -
cob(I)yrinic acid a,c-diamide adenosyltransferase | ATP + Cob(I)yrinate a,c diamide + H+ → Adenosyl cobyrinate diamide + triphosphate(5-) | cytosol | 2.5.1.17 | - | -
adenosylcobyric acid synthase (glutamine-hydrolysing) | Adenosyl cobyrinate diamide + 4 ATP + 4 L-glutamine + 4 H2O → adenosyl-cobyric acid + 4 ADP + 4 L-glutamate + 4 H+ + 4 phosphate | cytosol | 6.3.5.10 | TW_RS01430 [WP_011096222.1] | -
cob(II)yrinic acid a,c-diamide reductase, reversed | 2 Cob(I)yrinate a,c diamide + H+ + NAD+ → 2 Cob(II)yrinate a,c diamide + NADH | cytosol | - | - | -
alpha-ribazole 5-phosphate phosphatase | N1-(5-Phospho-alpha-D-ribosyl)-5,6-dimethylbenzimidazole + H2O → phosphate + N1-(alpha-D-ribosyl)-5,6-dimethylbenzimidazole | cytosol | 3.1.3.- | - | -
uroporphyrinogen methyltransferase | 2 S-Adenosyl-L-methionine + Uroporphyrinogen III → 2 S-Adenosyl-L-homocysteine + dihydrosirohydrochlorin + H+ | cytosol | 2.1.1.107 | - | -
sirohydrochlorin dehydrogenase (NAD) | dihydrosirohydrochlorin + NAD+ → H+ + NADH + sirohydrochlorin | cytosol | 1.3.1.76, 2.1.1.107 | - | -
sirohydrochlorin cobaltochelatase, irreversible | Co2+ + sirohydrochlorin → cobalt-precorrin 2 + H+ | cytosol | 4.99.1.3 | - | -
precorrin-2 C20-methyltransferase | S-Adenosyl-L-methionine + cobalt-precorrin 2 → S-Adenosyl-L-homocysteine + cobalt-precorrin 3 + H+ | cytosol | 2.1.1.130 | - | -
precorrin-3B C17-methyltransferase | S-Adenosyl-L-methionine + cobalt-precorrin 3 → S-Adenosyl-L-homocysteine + cobalt-precorrin 4 | cytosol | 2.1.1.131 | - | -
precorrin-4 C11-methyltransferase | S-Adenosyl-L-methionine + cobalt-precorrin 4 → S-Adenosyl-L-homocysteine + cobalt-precorrin 5 + H+ | cytosol | 2.1.1.133 | - | -
precorrin-5 C1-methyltransferase | S-Adenosyl-L-methionine + cobalt-precorrin 5 + H2O → Acetaldehyde + S-Adenosyl-L-homocysteine + cobalt-precorrin 6 + H+ | cytosol | 2.1.1.- | - | -
precorrin-6A reductase | cobalt-precorrin 6 + H+ + NADPH → cobalt-dihydro-precorrin 6 + NADP+ | cytosol | 1.3.1.54 | - | -
precorrin-6Y C5,15-methyltransferase (decarboxylating) | 2 S-Adenosyl-L-methionine + cobalt-dihydro-precorrin 6 → 2 S-Adenosyl-L-homocysteine + CO2 + cobalt-precorrin 8 + H+ | cytosol | 2.1.1.132 | - | -
precorrin-8X methylmutase | cobalt-precorrin 8 ⇌ Cobyrinate | cytosol | 5.4.1.2 | - | -
Cob(II)yrinate a,c-diamide synthase (glutamine-hydrolysing) | 2 ATP + Cobyrinate + 2 L-glutamine + H2O → 2 ADP + Cob(II)yrinate a,c diamide + 2 L-glutamate + H+ + Diphosphate | cytosol | 6.3.1.- | - | -
sirohydrochlorin ferrochelatase | Fe2+ + sirohydrochlorin → 3 H+ + Siroheme | cytosol | 2.1.1.107, 1.3.1.76, 4.99.1.4 | - | -

Subsystem: Vitamin B12 metabolism